L-arginine biosynthesis in Thermoproteus uzoniensis 768-20

Class: Amino-acid biosynthesis. Proteins placed by automatic annotation (unreviewed entries).

Sub-pathway: carbamoyl phosphate from bicarbonate
Step 1 of 1: carbamoyl-phosphate synthase (glutamine-hydrolyzing) (EC 6.3.5.5); carbamoyl-phosphate synthase (ammonia) (EC 6.3.4.16). Genes: carB (TUZN_1891, F2L4B9)
  hydrogencarbonate + L-glutamine + 2 ATP + H2O = carbamoyl phosphate + L-glutamate + 2 ADP + phosphate + 2 H(+) [RHEA:18633]
  hydrogencarbonate + NH4(+) + 2 ATP = carbamoyl phosphate + 2 ADP + phosphate + 2 H(+) [RHEA:18029]

Sub-pathway: L-arginine from L-ornithine and carbamoyl phosphate
Step 3 of 3: argininosuccinate lyase (EC 4.3.2.1). Genes: argH (TUZN_0806, F2L543)
  2-(N(omega)-L-arginino)succinate = fumarate + L-arginine [RHEA:24020]

Not placed at a step:
Member: [amino-group carrier protein]-L-2-aminoadipate 6-kinase (EC 2.7.2.17); [amino-group carrier protein]-L-glutamate 6-kinase (EC 2.7.2.19). Genes: lysZ (TUZN_1286, F2L0U7)
  [amino-group carrier protein]-C-terminal-N-(1,4-dicarboxybutan-1-yl)-L-glutamine + ATP = [amino-group carrier protein]-C-terminal-N-(1-carboxy-5-phosphooxy-5-oxopentan-1-yl)-L-glutamine + ADP [RHEA:41944]
  [amino-group carrier protein]-C-terminal-gamma-(L-glutamyl)-L-glutamate + ATP = [amino-group carrier protein]-C-terminal-gamma-(5-phospho-L-glutamyl)-L-glutamate + ADP [RHEA:52632]
Member: [amino group carrier protein]-gamma-(L-lysyl)-L-glutamate aminotransferase (EC 2.6.1.118); [amino-group carrier protein]-gamma-(L-ornithyl)-L-glutamate aminotransferase (EC 2.6.1.124). Genes: lysJ (TUZN_0263, F2L220)
  [amino-group carrier protein]-C-terminal-gamma-(L-lysyl)-L-glutamate + 2-oxoglutarate = [amino-group carrier protein]-C-terminal-N-(1-carboxy-5-oxopentan-1-yl)-L-glutamine + L-glutamate [RHEA:41952]
  [amino-group carrier protein]-C-terminal-gamma-(L-ornithyl)-L-glutamate + 2-oxoglutarate = [amino-group carrier protein]-C-terminal-gamma-(L-glutamyl-5-semialdehyde)-L-glutamate + L-glutamate [RHEA:52672]
Member: [amino-group carrier protein]-5-phospho-L-glutamate reductase (EC 1.2.1.106); [amino-group carrier protein]-6-phospho-L-2-aminoadipate reductase (EC 1.2.1.103). Genes: lysY (TUZN_1285, F2L0U6)
  [amino-group carrier protein]-C-terminal-gamma-(L-glutamyl-5-semialdehyde)-L-glutamate + phosphate + NADP(+) = [amino-group carrier protein]-C-terminal-gamma-(5-phospho-L-glutamyl)-L-glutamate + NADPH + H(+) [RHEA:52668]
  [amino-group carrier protein]-C-terminal-N-(1-carboxy-5-oxopentan-1-yl)-L-glutamine + phosphate + NADP(+) = [amino-group carrier protein]-C-terminal-N-(1-carboxy-5-phosphooxy-5-oxopentan-1-yl)-L-glutamine + NADPH + H(+) [RHEA:41948]
Member: [amino group carrier protein]-ornithine hydrolase (EC 3.5.1.132); [amino group carrier protein]-lysine hydrolase (EC 3.5.1.130). Genes: lysK (TUZN_1280, F2L0U1)
  [amino-group carrier protein]-C-terminal-gamma-(L-ornithyl)-L-glutamate + H2O = [amino-group carrier protein]-C-terminal-L-glutamate + L-ornithine [RHEA:52676]
  [amino-group carrier protein]-C-terminal-gamma-(L-lysyl)-L-glutamate + H2O = [amino-group carrier protein]-C-terminal-L-glutamate + L-lysine [RHEA:48684]
Other members. Genes: TUZN_1289 (F2L0V0)
